Organism: Mus musculus (translated from human by orthology)
Modification: dephosphorylation

Substrates and sites (the sources may list a subunit or partner of the modifying enzyme):
1. Rala: Ser183 [HPRD; PMID 17540176]; Ser194 [HPRD; PMID 17540176]

Enzyme: Ppp2r1b